Organism: Streptomyces marianii. Proteins placed by automatic annotation (unreviewed entries).

Sub-pathway: CoA from (R)-pantothenate
Step 1 of 5: pantothenate kinase (EC 2.7.1.33). Genes: coaX (FEF34_16255, A0A5R9E693), coaA (FEF34_14920, A0A5R9E8A4)
  (R)-pantothenate + ATP = (R)-4'-phosphopantothenate + ADP + H(+) [RHEA:16373]
Step 3 of 5: phosphopantothenoylcysteine decarboxylase (EC 4.1.1.36); phosphopantothenate--cysteine ligase (CTP) (EC 6.3.2.5). Genes: coaBC (FEF34_32450, A0A5R9EA92)
  N-[(R)-4-phosphopantothenoyl]-L-cysteine + H(+) = (R)-4'-phosphopantetheine + CO2 [RHEA:16793]
  (R)-4'-phosphopantothenate + L-cysteine + CTP = N-[(R)-4-phosphopantothenoyl]-L-cysteine + CMP + diphosphate + H(+) [RHEA:19397]
Step 4 of 5: pantetheine-phosphate adenylyltransferase (EC 2.7.7.3). Genes: coaD (FEF34_10595, A0A5R9E3L6)
  (R)-4'-phosphopantetheine + ATP + H(+) = 3'-dephospho-CoA + diphosphate [RHEA:19801]
Step 5 of 5: dephospho-CoA kinase (EC 2.7.1.24). Genes: coaE (FEF34_29880, A0A5R9EFD7)
  3'-dephospho-CoA + ATP = ADP + CoA + H(+) [RHEA:18245]

Pathway: coenzyme A biosynthesis (cofactor biosynthesis) in Streptomyces marianii.
